Pathway: Glycosaminoglycan biosynthesis - keratan sulfate - Rhipicephalus sanguineus (brown dog tick)
KEGG pathway rsan00533
Organism: Rhipicephalus sanguineus (brown dog tick) (Eukaryotes > Animals > other Arthropods > Chelicerates)
The steps and any description are KEGG's general ones. This genome's genes are matched to them by orthology.
Class: Metabolism > Glycan biosynthesis and metabolism

Keratan sulfate (KS) is a glycosaminoglycan with the basic disaccharide unit of N-acetyllactosamine, Gal(b1-4)GlcNAc(b1-3), with sulfate esters at C-6 of GlcNAc and Gal residues. There are two types of KS distinguished by the protein linkage: type I for N-linked via the N-glycan core structure and type II for O-linked via the O-glycan core 2 structure.

Genes
  119374071: LOW QUALITY PROTEIN: alpha-(1,6)-fucosyltransferase-like [K00717; EC 2.4.1.68]
  119401617: alpha-(1,6)-fucosyltransferase [K00717; EC 2.4.1.68]
  119391351: beta-1,4-N-acetylgalactosaminyltransferase bre-4-like [K07966; EC 2.4.1.22, 2.4.1.90, 2.4.1.38, 2.4.1.-]
  119376954: beta-1,4-N-acetylgalactosaminyltransferase bre-4 [K07968; EC 2.4.1.90, 2.4.1.38, 2.4.1.-]
  119390028: beta-1,4-N-acetylgalactosaminyltransferase bre-4 isoform X1 [K07968; EC 2.4.1.90, 2.4.1.38, 2.4.1.-]
  119390029: beta-1,4-N-acetylgalactosaminyltransferase bre-4 [K07968; EC 2.4.1.90, 2.4.1.38, 2.4.1.-]
  119390031: beta-1,4-N-acetylgalactosaminyltransferase bre-4 [K07968; EC 2.4.1.90, 2.4.1.38, 2.4.1.-]
  119390032: beta-1,4-N-acetylgalactosaminyltransferase bre-4 [K07968; EC 2.4.1.90, 2.4.1.38, 2.4.1.-]
  119396158: beta-1,4-N-acetylgalactosaminyltransferase bre-4 [K07968; EC 2.4.1.90, 2.4.1.38, 2.4.1.-]
  119396165: uncharacterized protein LOC119396165 [K07968; EC 2.4.1.90, 2.4.1.38, 2.4.1.-]
